Organism: Henriciella algicola. Proteins placed by automatic annotation (unreviewed entries).

Sub-pathway: L-cysteine from L-serine
Step 1 of 2: serine O-acetyltransferase (EC 2.3.1.30). Genes: cysE (D1222_15060, A0A399RCN1)
  L-serine + acetyl-CoA = O-acetyl-L-serine + CoA [RHEA:24560]

Pathway: L-cysteine biosynthesis (amino-acid biosynthesis) in Henriciella algicola.
